UBE2V1: predicted functional interactions
Reactome functional interaction network. Organism: Homo sapiens.

UBE2V1 has a predicted functional interaction (classifier score) with SMURF1 (0.89), UBE2D1 (0.88), UBE2D2 (0.91), UBE2NL (0.93), UBE2V2 (0.91).